AGORA2 Escherichia coli IMT2125: Galactose metabolism
Organism: Escherichia coli IMT2125
11 reactions and 11 genes.

1. galactonate dehydratase, EC 4.2.1.6
   D-Galactonate => 2-Dehydro-3-deoxy-D-galactonate + H2O  (cytosol)
   Genes: BN17_RS23350

2. 2-dehydro-3-deoxygalactonokinase, EC 2.7.1.58
   2-Dehydro-3-deoxy-D-galactonate + ATP => 2-Dehydro-3-deoxy-D-galactonate 6-phosphate + ADP + H+  (cytosol)
   Genes: BN17_RS03525

3. 2-dehydro-3-deoxy-6-phosphogalactonate aldolase, EC 4.1.2.21
   2-Dehydro-3-deoxy-D-galactonate 6-phosphate <=> Glyceraldehyde 3-phosphate + Pyruvate  (cytosol)
   Genes: BN17_RS23355

4. Tagatose-bisphosphate aldolase, EC 4.1.2.40
   D-Tagatose 1,6-biphosphate <=> Dihydroxyacetone phosphate + Glyceraldehyde 3-phosphate  (cytosol)
   Genes: BN17_RS06140

5. Galactitol-1-phosphate dehydrogenase, EC 1.1.1.251
   Galactitol 1-phosphate + NAD+ <=> H+ + NADH + D-Tagatose 6-phosphate  (cytosol)
   Genes: BN17_RS11595

6. b-galactosidase, EC 3.2.1.23
   H2O + Lactose => D-Galactose + D-glucose  (cytosol)
   Genes: BN17_RS19640

7. Galactokinase, EC 2.7.1.6
   ATP + D-Galactose => ADP + D-galactopyranose 1-phosphate + H+  (cytosol)
   Genes: BN17_RS17920

8. Galactose-1-Phosphate Uridylyltransferase, EC 2.7.7.10, 2.7.7.64
   D-galactopyranose 1-phosphate + H+ + UTP <=> Diphosphate + UDP-D-galactose(2-)  (cytosol)
   Genes: BN17_RS17915

9. UDPglucose 4-Epimerase, EC 5.1.3.2
   UDPglucose <=> UDP-D-galactose(2-)  (cytosol)
   Genes: BN17_RS17910

10. UDPglucose-Hexose-1-Phosphate Uridylyltransferase, EC 2.7.7.12
   D-galactopyranose 1-phosphate + UDPglucose <=> D-Glucose 1-phosphate + UDP-D-galactose(2-)  (cytosol)

11. UTP-Glucose-1-Phosphate Uridylyltransferase, EC 2.7.7.9
   D-Glucose 1-phosphate + H+ + UTP <=> Diphosphate + UDPglucose  (cytosol)
   Genes: BN17_RS15325 or BN17_RS11815